A KEGG organism pathway
Organism: Brevibacillus choshinensis (Prokaryotes > Bacteria > Bacilli > Brevibacillus)
Projected from a reference pathway through KEGG orthologs, so not all of it need apply to this organism.
Only part of this genome's gene assignments is listed here.

[Reactions]
  1D-myo-Inositol 3-phosphate => myo-Inositol. 1D-myo-Inositol 3-phosphate + H2O <=> myo-Inositol + Orthophosphate (R01187, EC 3.1.3.25). Catalysed by myo-inositol-1(or 4)-monophosphatase: JNE38_05975, JNE38_22350, JNE38_22650.
  Inositol 1-phosphate => myo-Inositol. Inositol 1-phosphate + H2O <=> myo-Inositol + Orthophosphate (R01185, EC 3.1.3.25). Catalysed by myo-inositol-1(or 4)-monophosphatase: JNE38_05975, JNE38_22350, JNE38_22650.
  myo-Inositol <=> 2,4,6/3,5-Pentahydroxycyclohexanone. myo-Inositol + NAD+ <=> 2,4,6/3,5-Pentahydroxycyclohexanone + NADH + H+ (R01183, EC 1.1.1.18). Catalysed by myo-inositol 2-dehydrogenase / D-chiro-inositol 1-dehydrogenase: JNE38_14345.
  3-Oxopropanoate => Acetyl-CoA. 3-Oxopropanoate + CoA + NAD+ <=> Acetyl-CoA + CO2 + NADH + H+ (R00705, EC 1.2.1.18, 1.2.1.27). Catalysed by malonate-semialdehyde dehydrogenase (acetylating) / methylmalonate-semialdehyde dehydrogenase: JNE38_16975.
  3-Oxopropanoate => Acetyl-CoA. 3-Oxopropanoate + CoA + NADP+ <=> Acetyl-CoA + CO2 + NADPH + H+ (R00706, EC 1.2.1.18). Catalysed by malonate-semialdehyde dehydrogenase (acetylating) / methylmalonate-semialdehyde dehydrogenase: JNE38_16975.
  Glycerone phosphate => D-Glyceraldehyde 3-phosphate. D-Glyceraldehyde 3-phosphate <=> Glycerone phosphate (R01015, EC 5.3.1.1). Catalysed by triosephosphate isomerase (TIM): JNE38_27875.
  myo-Inositol 4-phosphate => myo-Inositol. myo-Inositol 4-phosphate + H2O <=> myo-Inositol + Orthophosphate (R01186, EC 3.1.3.25). Catalysed by myo-inositol-1(or 4)-monophosphatase: JNE38_05975, JNE38_22350, JNE38_22650.
  1D-chiro-Inositol <=> 1-Keto-D-chiro-inositol. 1D-chiro-Inositol + NAD+ <=> 1-Keto-D-chiro-inositol + NADH + H+ (R09951, EC 1.1.1.369). Catalysed by myo-inositol 2-dehydrogenase / D-chiro-inositol 1-dehydrogenase: JNE38_14345.

This pathway is Inositol phosphate metabolism - Brevibacillus choshinensis.
KEGG pathway bchs00562
Class: Metabolism > Carbohydrate metabolism
